A KEGG organism pathway
Organism: Flagellimonas ulvae (Prokaryotes > Bacteria > Bacteroidota > Flagellimonas)
Derived from the reference map by orthology, which does not show that the pathway is active here.
Only part of this genome's gene assignments is listed here.

## Reactions
- 2-Oxoadipate => Glutaryl-CoA. 2-Oxoadipate + CoA + NAD+ <=> Glutaryl-CoA + CO2 + NADH + H+ (R01933, EC 1.2.1.-). Catalysed by dihydrolipoyl dehydrogenase: lpdA (ACOKFD_00325), lpdA (ACOKFD_04060); 2-oxoglutarate dehydrogenase E2 component (dihydrolipoamide succinyltransferase): odhB (ACOKFD_16515).
- Acetoacetyl-CoA => Acetyl-CoA. 2 Acetyl-CoA <=> CoA + Acetoacetyl-CoA (R00238, EC 2.3.1.9). Catalysed by acetyl-CoA C-acetyltransferase: ACOKFD_00885.

Name of this pathway: Tryptophan metabolism - Flagellimonas ulvae
KEGG pathway fue00380
Class: Metabolism > Amino acid metabolism
